Aromatic Compound degradation in Erwinia iniecta B120
Subsystem of EMBL GEMs Erwinia iniecta B120, a genome-scale metabolic model of Erwinia iniecta B120. It holds 3 reactions and 1 gene.
The model file names no subsystems; reactions are grouped by the subsystem or pathway that their identifiers have in BiGG, VMH, KEGG or MetaCyc, so a group may be only a fragment of its pathway.

reaction | equation | compartment | EC | gene rule | PMID
Benzoylsuccinyl-CoA thiolase | CoA + 4 H+ + O-Succinylbenzoyl-CoA <-> Succinyl-CoA + Benzoyl-CoA | cytosol | - | - | -
Succinyl:benzoate CoA transferase | 4 H+ + Succinyl-CoA + Benzoate <-> Succinate + Benzoyl-CoA | cytosol | - | WP_052902481.1 | -
Succinyl:4-hydroxybenzoate CoA transferase | 4-Hydroxybenzoate + Succinyl-CoA <-> Succinate + 4 hydroxybenoyl CoA | cytosol | - | WP_052902481.1 | -